Flagellar assembly - Sphingosinithalassobacter sp. LHW66-3
KEGG pathway splw02040
Organism: Sphingosinithalassobacter sp. LHW66-3 (Prokaryotes > Bacteria > Alphaproteobacteria > Sphingosinithalassobacter)
Genes are placed on KEGG's reference pathway by orthology. The organism may not use every step.
Only part of this genome's gene assignments is listed here.
Class: Cellular Processes > Cell motility

[Genes]
  motA (ACQ450_10855): chemotaxis protein MotA [K02556]
  rpoD (ACQ450_02910): RNA polymerase primary sigma factor [K03086]
  rpoN (ACQ450_12160): RNA polymerase sigma-54 factor [K03092]
